One subsystem of Gut microbiome atlas model msp_0348, a genome-scale metabolic model of unclassified Catabacter (metagenomic species pangenome msp_0348): 8 reactions.
The model file names no subsystems; reactions are grouped by the subsystem or pathway that their identifiers have in BiGG, VMH, KEGG or MetaCyc, so a group may be only a fragment of its pathway.

1. Oxalosuccinate:NADP+ oxidoreductase (decarboxylating), EC 1.1.1.42
   H+ + Oxalosuccinate -> CO2 + 2-Oxoglutarate  (cytosol)

2. 2-oxoglutarate:ferredoxin oxidoreductase (decarboxylating), EC 1.2.7.3
   CoA + 2-Oxoglutarate + 2 Oxidizedferredoxin -> CO2 + 2 H+ + Succinyl-CoA + 2 Reducedferredoxin  (cytosol)

3. Pyruvate:carbon-dioxide ligase (ADP-forming), EC 6.4.1.1
   ATP + Pyruvate + H2CO3 <-> ADP + Phosphate + Oxaloacetate + H+  (cytosol)

4. (S)-Malate hydro-lyase, EC 4.2.1.2
   L-Malate <-> H2O + Fumarate  (cytosol)

5. Succinate:ubiquinone oxidoreductase, EC 1.3.5.1
   Succinate + Q <-> Fumarate + QH2  (cytosol)

6. citrate hydro-lyase, EC 4.2.1.3, 4.2.1.4
   Citrate <-> H2O + cis-Aconitate  (cytosol)

7. isocitrate hydro-lyase, EC 4.2.1.3
   Isocitrate <-> H2O + cis-Aconitate  (cytosol)

8. Isocitrate:NADP+ oxidoreductase (decarboxylating), EC 1.1.1.42
   NADPH + H+ + Oxalosuccinate -> NADP + Isocitrate  (cytosol)

Subsystem: Citrate cycle (TCA cycle)